Clusters of the STRING functional association network
Organism: Puccinia coronata

Protein import into mitochondrial matrix, and Inner mitochondrial membrane organization: PCANC_06008 (Uncharacterized protein); PCANC_02786 (Uncharacterized protein); PCANC_25641 (Uncharacterized protein); PCANC_24321 (Tim44 domain-containing protein); PCANC_24447 (MICOS complex subunit); PCANC_21378 (Uncharacterized protein); PCANC_25655 (Uncharacterized protein); PCANC_09529 (J domain-containing protein); PCANC_14431 (Uncharacterized protein); PCANC_19333 (Bac_surface_Ag domain-containing protein); PCANC_16698 (Mitochondrial import inner membrane translocase subunit TIM50); PCANC_18415 (MICOS complex subunit MIC60); PCANC_18420 (MICOS complex subunit MIC60); PCANC_18421 (MICOS complex subunit MIC60); PCANC_16750 (Uncharacterized protein); PCANC_15132 (Uncharacterized protein); PCANC_01743 (Uncharacterized protein); PCANC_07972 (Uncharacterized protein); PCANC_10700 (Uncharacterized protein); PCANC_06349 (Uncharacterized protein); PCANC_09294 (Uncharacterized protein); PCANC_05469 (Uncharacterized protein); PCANC_27680 (DDE_3 domain-containing protein); PCANC_23987 (Uncharacterized protein); PCANC_16263 (Uncharacterized protein); PCANC_24499 (Uncharacterized protein); PCANC_16498 (Uncharacterized protein); PCANC_18312 (Uncharacterized protein); PCANC_26771 (zf-Tim10_DDP domain-containing protein); PCANC_24093 (Uncharacterized protein); PCANC_14837 (MICOS complex subunit); PCANC_15647 (Uncharacterized protein); PCANC_21994 (Uncharacterized protein); PCANC_24614 (Uncharacterized protein); PCANC_11092 (Mitochondrial import inner membrane translocase subunit TIM50); PCANC_13248 (Uncharacterized protein); PCANC_06033 (Uncharacterized protein); PCANC_13646 (Tim44 domain-containing protein); PCANC_07766 (Uncharacterized protein); PCANC_09005 (MICOS complex subunit MIC60); PCANC_09003 (MICOS complex subunit MIC60); PCANC_08178 (Uncharacterized protein); PCANC_05605 (Bac_surface_Ag domain-containing protein); PCANC_11832 (Uncharacterized protein); PCANC_05556 (Uncharacterized protein); PCANC_05529 (Uncharacterized protein); PCANC_02727 (MICOS complex subunit MIC10); PCANC_03490 (Uncharacterized protein); PCANC_04641 (Uncharacterized protein); PCANC_01460 (Uncharacterized protein); PCANC_01708 (Uncharacterized protein); PCANC_02403 (Uncharacterized protein); PCANC_01824 (Homeobox domain-containing protein); PCANC_02643 (Uncharacterized protein); PCANC_01411 (Uncharacterized protein)
Protein import into mitochondrial matrix, and Inner mitochondrial membrane organization: PCANC_06008 (Uncharacterized protein); PCANC_02786 (Uncharacterized protein); PCANC_25641 (Uncharacterized protein); PCANC_24321 (Tim44 domain-containing protein); PCANC_24447 (MICOS complex subunit); PCANC_25655 (Uncharacterized protein); PCANC_09529 (J domain-containing protein); PCANC_14431 (Uncharacterized protein); PCANC_19333 (Bac_surface_Ag domain-containing protein); PCANC_16698 (Mitochondrial import inner membrane translocase subunit TIM50); PCANC_18415 (MICOS complex subunit MIC60); PCANC_18420 (MICOS complex subunit MIC60); PCANC_18421 (MICOS complex subunit MIC60); PCANC_16750 (Uncharacterized protein); PCANC_15132 (Uncharacterized protein); PCANC_01743 (Uncharacterized protein); PCANC_07972 (Uncharacterized protein); PCANC_10700 (Uncharacterized protein); PCANC_06349 (Uncharacterized protein); PCANC_23987 (Uncharacterized protein); PCANC_16263 (Uncharacterized protein); PCANC_24499 (Uncharacterized protein); PCANC_16498 (Uncharacterized protein); PCANC_18312 (Uncharacterized protein); PCANC_26771 (zf-Tim10_DDP domain-containing protein); PCANC_24093 (Uncharacterized protein); PCANC_14837 (MICOS complex subunit); PCANC_15647 (Uncharacterized protein); PCANC_21994 (Uncharacterized protein); PCANC_24614 (Uncharacterized protein); PCANC_11092 (Mitochondrial import inner membrane translocase subunit TIM50); PCANC_13248 (Uncharacterized protein); PCANC_06033 (Uncharacterized protein); PCANC_13646 (Tim44 domain-containing protein); PCANC_07766 (Uncharacterized protein); PCANC_09005 (MICOS complex subunit MIC60); PCANC_09003 (MICOS complex subunit MIC60); PCANC_05605 (Bac_surface_Ag domain-containing protein); PCANC_11832 (Uncharacterized protein); PCANC_05556 (Uncharacterized protein); PCANC_05529 (Uncharacterized protein); PCANC_02727 (MICOS complex subunit MIC10); PCANC_03490 (Uncharacterized protein); PCANC_04641 (Uncharacterized protein); PCANC_01460 (Uncharacterized protein); PCANC_01708 (Uncharacterized protein); PCANC_02403 (Uncharacterized protein); PCANC_01824 (Homeobox domain-containing protein); PCANC_02643 (Uncharacterized protein); PCANC_01411 (Uncharacterized protein)
TIM23 mitochondrial import inner membrane translocase complex, and TIM22 mitochondrial import inner membrane insertion complex: PCANC_06008 (Uncharacterized protein); PCANC_25641 (Uncharacterized protein); PCANC_24321 (Tim44 domain-containing protein); PCANC_25655 (Uncharacterized protein); PCANC_09529 (J domain-containing protein); PCANC_14431 (Uncharacterized protein); PCANC_16698 (Mitochondrial import inner membrane translocase subunit TIM50); PCANC_15132 (Uncharacterized protein); PCANC_07972 (Uncharacterized protein); PCANC_10700 (Uncharacterized protein); PCANC_16263 (Uncharacterized protein); PCANC_18312 (Uncharacterized protein); PCANC_26771 (zf-Tim10_DDP domain-containing protein); PCANC_24093 (Uncharacterized protein); PCANC_15647 (Uncharacterized protein); PCANC_11092 (Mitochondrial import inner membrane translocase subunit TIM50); PCANC_13248 (Uncharacterized protein); PCANC_06033 (Uncharacterized protein); PCANC_13646 (Tim44 domain-containing protein); PCANC_05556 (Uncharacterized protein); PCANC_03490 (Uncharacterized protein); PCANC_01460 (Uncharacterized protein); PCANC_01708 (Uncharacterized protein); PCANC_02403 (Uncharacterized protein)
TIM23 mitochondrial import inner membrane translocase complex: PCANC_06008 (Uncharacterized protein); PCANC_25641 (Uncharacterized protein); PCANC_24321 (Tim44 domain-containing protein); PCANC_09529 (J domain-containing protein); PCANC_16698 (Mitochondrial import inner membrane translocase subunit TIM50); PCANC_16263 (Uncharacterized protein); PCANC_15647 (Uncharacterized protein); PCANC_11092 (Mitochondrial import inner membrane translocase subunit TIM50); PCANC_13248 (Uncharacterized protein); PCANC_06033 (Uncharacterized protein); PCANC_13646 (Tim44 domain-containing protein); PCANC_03490 (Uncharacterized protein); PCANC_02403 (Uncharacterized protein)
TIM23 mitochondrial import inner membrane translocase complex: PCANC_09529 (J domain-containing protein); PCANC_15647 (Uncharacterized protein); PCANC_11092 (Mitochondrial import inner membrane translocase subunit TIM50); PCANC_06033 (Uncharacterized protein); PCANC_02403 (Uncharacterized protein)
TIM22 mitochondrial import inner membrane insertion complex: PCANC_07972 (Uncharacterized protein); PCANC_10700 (Uncharacterized protein); PCANC_18312 (Uncharacterized protein); PCANC_26771 (zf-Tim10_DDP domain-containing protein); PCANC_05556 (Uncharacterized protein)
Cristae formation, and Mitochondrial outer membrane translocase complex: PCANC_02786 (Uncharacterized protein); PCANC_24447 (MICOS complex subunit); PCANC_19333 (Bac_surface_Ag domain-containing protein); PCANC_18415 (MICOS complex subunit MIC60); PCANC_18420 (MICOS complex subunit MIC60); PCANC_18421 (MICOS complex subunit MIC60); PCANC_16750 (Uncharacterized protein); PCANC_01743 (Uncharacterized protein); PCANC_23987 (Uncharacterized protein); PCANC_16498 (Uncharacterized protein); PCANC_14837 (MICOS complex subunit); PCANC_21994 (Uncharacterized protein); PCANC_24614 (Uncharacterized protein); PCANC_07766 (Uncharacterized protein); PCANC_09005 (MICOS complex subunit MIC60); PCANC_09003 (MICOS complex subunit MIC60); PCANC_05605 (Bac_surface_Ag domain-containing protein); PCANC_11832 (Uncharacterized protein); PCANC_05529 (Uncharacterized protein); PCANC_02727 (MICOS complex subunit MIC10); PCANC_04641 (Uncharacterized protein); PCANC_01411 (Uncharacterized protein)
Mitochondrial outer membrane translocase complex, and Porin, eukaryotic type: PCANC_16750 (Uncharacterized protein); PCANC_01743 (Uncharacterized protein); PCANC_23987 (Uncharacterized protein); PCANC_24614 (Uncharacterized protein); PCANC_07766 (Uncharacterized protein); PCANC_11832 (Uncharacterized protein); PCANC_05529 (Uncharacterized protein); PCANC_01411 (Uncharacterized protein)
Cristae formation: PCANC_24447 (MICOS complex subunit); PCANC_18420 (MICOS complex subunit MIC60); PCANC_18421 (MICOS complex subunit MIC60); PCANC_16498 (Uncharacterized protein); PCANC_05605 (Bac_surface_Ag domain-containing protein); PCANC_02727 (MICOS complex subunit MIC10)
Mixed, incl. Respiratory chain complex IV assembly, and Flavin-linked sulfhydryl oxidase activity: PCANC_22558 (SURF1-like protein); PCANC_23367 (Uncharacterized protein); PCANC_16914 (Sulfhydryl oxidase); PCANC_13272 (Uncharacterized protein); PCANC_18549 (CHCH domain-containing protein); PCANC_18116 (Uncharacterized protein); PCANC_05805 (COX assembly mitochondrial protein); PCANC_09307 (Uncharacterized protein); PCANC_13768 (PUM-HD domain-containing protein); PCANC_12544 (Uncharacterized protein); PCANC_09122 (Sulfhydryl oxidase); PCANC_12797 (Uncharacterized protein); PCANC_09381 (Uncharacterized protein); PCANC_03161 (Uncharacterized protein); PCANC_20691 (PUM-HD domain-containing protein); PCANC_20469 (Uncharacterized protein); PCANC_07364 (Uncharacterized protein); PCANC_14864 (Uncharacterized protein); PCANC_18305 (zf-Mss51 domain-containing protein); PCANC_01601 (Uncharacterized protein); PCANC_08025 (Uncharacterized protein); PCANC_22017 (Uncharacterized protein); PCANC_06817 (Uncharacterized protein); PCANC_07031 (Coiled-coil_56 domain-containing protein); PCANC_11495 (Uncharacterized protein); PCANC_13242 (Uncharacterized protein); PCANC_10827 (Uncharacterized protein); PCANC_10789 (Sulfhydryl oxidase); PCANC_01077 (Uncharacterized protein); PCANC_09692 (COX assembly mitochondrial protein); PCANC_07738 (SURF1-like protein); PCANC_13370 (Uncharacterized protein); PCANC_07196 (CHCH domain-containing protein); PCANC_06674 (Uncharacterized protein); PCANC_04483 (Phospholipid scramblase); PCANC_06384 (Uncharacterized protein); PCANC_04537 (Sulfhydryl oxidase); PCANC_04907 (Uncharacterized protein); PCANC_05690 (Uncharacterized protein)
Mixed, incl. Respiratory chain complex IV assembly, and Membrane insertase YidC/ALB3/OXA1/COX18: PCANC_22558 (SURF1-like protein); PCANC_23367 (Uncharacterized protein); PCANC_13272 (Uncharacterized protein); PCANC_18116 (Uncharacterized protein); PCANC_09307 (Uncharacterized protein); PCANC_13768 (PUM-HD domain-containing protein); PCANC_12797 (Uncharacterized protein); PCANC_09381 (Uncharacterized protein); PCANC_20691 (PUM-HD domain-containing protein); PCANC_07364 (Uncharacterized protein); PCANC_14864 (Uncharacterized protein); PCANC_18305 (zf-Mss51 domain-containing protein); PCANC_01601 (Uncharacterized protein); PCANC_22017 (Uncharacterized protein); PCANC_07031 (Coiled-coil_56 domain-containing protein); PCANC_13242 (Uncharacterized protein); PCANC_09692 (COX assembly mitochondrial protein); PCANC_07738 (SURF1-like protein); PCANC_13370 (Uncharacterized protein); PCANC_06674 (Uncharacterized protein); PCANC_04483 (Phospholipid scramblase); PCANC_06384 (Uncharacterized protein); PCANC_04907 (Uncharacterized protein); PCANC_05690 (Uncharacterized protein)
Membrane insertase YidC/ALB3/OXA1/COX18, and Respiratory chain complex IV assembly: PCANC_22558 (SURF1-like protein); PCANC_23367 (Uncharacterized protein); PCANC_13272 (Uncharacterized protein); PCANC_18116 (Uncharacterized protein); PCANC_13768 (PUM-HD domain-containing protein); PCANC_12797 (Uncharacterized protein); PCANC_20691 (PUM-HD domain-containing protein); PCANC_07364 (Uncharacterized protein); PCANC_14864 (Uncharacterized protein); PCANC_01601 (Uncharacterized protein); PCANC_22017 (Uncharacterized protein); PCANC_13242 (Uncharacterized protein); PCANC_09692 (COX assembly mitochondrial protein); PCANC_13370 (Uncharacterized protein); PCANC_06674 (Uncharacterized protein); PCANC_06384 (Uncharacterized protein); PCANC_04907 (Uncharacterized protein); PCANC_05690 (Uncharacterized protein)
Mixed, incl. Membrane insertase YidC/ALB3/OXA1/COX18, and SCO1/SenC: PCANC_22558 (SURF1-like protein); PCANC_23367 (Uncharacterized protein); PCANC_13272 (Uncharacterized protein); PCANC_12797 (Uncharacterized protein); PCANC_07364 (Uncharacterized protein); PCANC_22017 (Uncharacterized protein); PCANC_13370 (Uncharacterized protein); PCANC_06674 (Uncharacterized protein); PCANC_06384 (Uncharacterized protein); PCANC_05690 (Uncharacterized protein)
Mixed, incl. SCO1/SenC, and SURF1 family: PCANC_22558 (SURF1-like protein); PCANC_12797 (Uncharacterized protein); PCANC_13370 (Uncharacterized protein); PCANC_06674 (Uncharacterized protein); PCANC_05690 (Uncharacterized protein)
Mixed, incl. Pet100, and Cytochrome c oxidase biogenesis protein Cmc1-like: PCANC_18116 (Uncharacterized protein); PCANC_13768 (PUM-HD domain-containing protein); PCANC_14864 (Uncharacterized protein); PCANC_01601 (Uncharacterized protein); PCANC_09692 (COX assembly mitochondrial protein)
Mixed, incl. SURF1 family, and Plasma membrane phospholipid scrambling: PCANC_09381 (Uncharacterized protein); PCANC_18305 (zf-Mss51 domain-containing protein); PCANC_07031 (Coiled-coil_56 domain-containing protein); PCANC_07738 (SURF1-like protein); PCANC_04483 (Phospholipid scramblase)
Flavin-linked sulfhydryl oxidase activity, and CHCH domain: PCANC_16914 (Sulfhydryl oxidase); PCANC_18549 (CHCH domain-containing protein); PCANC_09122 (Sulfhydryl oxidase); PCANC_03161 (Uncharacterized protein); PCANC_20469 (Uncharacterized protein); PCANC_08025 (Uncharacterized protein); PCANC_11495 (Uncharacterized protein); PCANC_10789 (Sulfhydryl oxidase); PCANC_01077 (Uncharacterized protein); PCANC_07196 (CHCH domain-containing protein); PCANC_04537 (Sulfhydryl oxidase)
CHCH domain, and Cytochrome c oxidase assembly protein COX16: PCANC_18549 (CHCH domain-containing protein); PCANC_03161 (Uncharacterized protein); PCANC_20469 (Uncharacterized protein); PCANC_11495 (Uncharacterized protein); PCANC_01077 (Uncharacterized protein); PCANC_07196 (CHCH domain-containing protein)
Protein-heme linkage: PCANC_27414 (Cytochrome c heme lyase); PCANC_25446 (Uncharacterized protein); PCANC_25445 (Cytochrome c heme lyase); PCANC_18074 (Uncharacterized protein); PCANC_03553 (Cytochrome c heme lyase)
Proton-transporting ATP synthase complex assembly, and Respiratory chain complex III assembly: PCANC_28025 (Uncharacterized protein); PCANC_25901 (Uncharacterized protein); PCANC_01994 (Mitochondrial inner membrane protease ATP23); PCANC_08223 (Uncharacterized protein); PCANC_09082 (Uncharacterized protein); PCANC_24750 (Uncharacterized protein); PCANC_06743 (Uncharacterized protein); PCANC_21672 (Uncharacterized protein); PCANC_19436 (Uncharacterized protein); PCANC_06038 (Uncharacterized protein); PCANC_06905 (Uncharacterized protein); PCANC_01502 (Uncharacterized protein); PCANC_02948 (Uncharacterized protein)
Proton-transporting ATP synthase complex assembly: PCANC_01994 (Mitochondrial inner membrane protease ATP23); PCANC_08223 (Uncharacterized protein); PCANC_09082 (Uncharacterized protein); PCANC_19436 (Uncharacterized protein); PCANC_06038 (Uncharacterized protein); PCANC_06905 (Uncharacterized protein)
Mixed, incl. Phosphatidic acid transfer activity, and CDKN3 domain: PCANC_28888 (Uncharacterized protein); PCANC_28170 (TYR_PHOSPHATASE_2 domain-containing protein); PCANC_06350 (B-block_TFIIIC domain-containing protein); PCANC_22706 (Uncharacterized protein); PCANC_19486 (PRELI/MSF1 domain-containing protein); PCANC_17297 (TYR_PHOSPHATASE_2 domain-containing protein); PCANC_15158 (Uncharacterized protein); PCANC_05981 (PRELI/MSF1 domain-containing protein); PCANC_03743 (Lactamase_B domain-containing protein); PCANC_02137 (Uncharacterized protein); PCANC_00076 (B-block_TFIIIC domain-containing protein)
Phosphatidic acid transfer activity: PCANC_06350 (B-block_TFIIIC domain-containing protein); PCANC_19486 (PRELI/MSF1 domain-containing protein); PCANC_05981 (PRELI/MSF1 domain-containing protein); PCANC_02137 (Uncharacterized protein); PCANC_00076 (B-block_TFIIIC domain-containing protein)
Mixed, incl. Transcription export complex 2, and Nuclear protein Es2: PCANC_24853 (Uncharacterized protein); PCANC_01198 (Uncharacterized protein); PCANC_17699 (Uncharacterized protein); PCANC_16703 (Protein kinase domain-containing protein); PCANC_03234 (Uncharacterized protein); PCANC_13012 (Uncharacterized protein); PCANC_21158 (Uncharacterized protein); PCANC_16651 (Uncharacterized protein); PCANC_08485 (Uncharacterized protein); PCANC_02876 (Uncharacterized protein); PCANC_27882 (Uncharacterized protein); PCANC_02957 (PCI domain-containing protein); PCANC_25073 (Uncharacterized protein); PCANC_24728 (PCI domain-containing protein); PCANC_15032 (Uncharacterized protein); PCANC_06377 (Uncharacterized protein); PCANC_17643 (Uncharacterized protein); PCANC_22920 (Uncharacterized protein); PCANC_11096 (Protein kinase domain-containing protein); PCANC_20095 (Rtf2 domain-containing protein); PCANC_13138 (Uncharacterized protein); PCANC_10150 (Uncharacterized protein); PCANC_10222 (PCI domain-containing protein); PCANC_07610 (Uncharacterized protein); PCANC_11684 (Uncharacterized protein); PCANC_11691 (Uncharacterized protein)
Mixed, incl. Transcription export complex 2, and HCNGP-like protein: PCANC_24853 (Uncharacterized protein); PCANC_01198 (Uncharacterized protein); PCANC_17699 (Uncharacterized protein); PCANC_16703 (Protein kinase domain-containing protein); PCANC_13012 (Uncharacterized protein); PCANC_21158 (Uncharacterized protein); PCANC_08485 (Uncharacterized protein); PCANC_02957 (PCI domain-containing protein); PCANC_24728 (PCI domain-containing protein); PCANC_15032 (Uncharacterized protein); PCANC_17643 (Uncharacterized protein); PCANC_22920 (Uncharacterized protein); PCANC_11096 (Protein kinase domain-containing protein); PCANC_13138 (Uncharacterized protein); PCANC_10150 (Uncharacterized protein); PCANC_10222 (PCI domain-containing protein); PCANC_07610 (Uncharacterized protein)
Transcription export complex 2, and Protease binding: PCANC_01198 (Uncharacterized protein); PCANC_17699 (Uncharacterized protein); PCANC_13012 (Uncharacterized protein); PCANC_21158 (Uncharacterized protein); PCANC_02957 (PCI domain-containing protein); PCANC_24728 (PCI domain-containing protein); PCANC_17643 (Uncharacterized protein); PCANC_22920 (Uncharacterized protein); PCANC_10222 (PCI domain-containing protein); PCANC_07610 (Uncharacterized protein)
Transcription export complex 2: PCANC_01198 (Uncharacterized protein); PCANC_21158 (Uncharacterized protein); PCANC_24728 (PCI domain-containing protein); PCANC_17643 (Uncharacterized protein); PCANC_22920 (Uncharacterized protein)
HCNGP-like protein, and Cyclin-dependent kinase 11/PITSLRE, catalytic domain: PCANC_24853 (Uncharacterized protein); PCANC_16703 (Protein kinase domain-containing protein); PCANC_08485 (Uncharacterized protein); PCANC_11096 (Protein kinase domain-containing protein); PCANC_13138 (Uncharacterized protein); PCANC_10150 (Uncharacterized protein)
Nuclear protein Es2, and Folate-sensitive fragile site protein Fra10Ac1: PCANC_03234 (Uncharacterized protein); PCANC_16651 (Uncharacterized protein); PCANC_02876 (Uncharacterized protein); PCANC_27882 (Uncharacterized protein); PCANC_11691 (Uncharacterized protein)
Endosomal Sorting Complex Required For Transport (ESCRT), and Late endosome to vacuole transport via multivesicular body sorting pathway: PCANC_03759 (Uncharacterized protein); PCANC_27998 (Uncharacterized protein); PCANC_04326 (Uncharacterized protein); PCANC_26301 (GLUE N-terminal domain-containing protein); PCANC_17220 (VPS37 C-terminal domain-containing protein); PCANC_13267 (USP domain-containing protein); PCANC_12525 (Uncharacterized protein); PCANC_12314 (UEV domain-containing protein); PCANC_12264 (Uncharacterized protein); PCANC_16720 (VPS37 C-terminal domain-containing protein); PCANC_01232 (Vacuolar protein sorting-associated protein 28); PCANC_03342 (Uncharacterized protein); PCANC_10504 (UEV domain-containing protein); PCANC_21939 (BRO1 domain-containing protein); PCANC_27229 (Uncharacterized protein); PCANC_22412 (BRO1 domain-containing protein); PCANC_22665 (Uncharacterized protein); PCANC_21469 (Uncharacterized protein); PCANC_18982 (Uncharacterized protein); PCANC_19562 (Uncharacterized protein); PCANC_05232 (Uncharacterized protein); PCANC_14856 (Uncharacterized protein); PCANC_09364 (Uncharacterized protein); PCANC_13029 (Uncharacterized protein); PCANC_14471 (Uncharacterized protein); PCANC_07270 (Uncharacterized protein); PCANC_09938 (Uncharacterized protein); PCANC_12332 (Uncharacterized protein); PCANC_13490 (Uncharacterized protein); PCANC_11284 (Sm domain-containing protein); PCANC_12868 (Uncharacterized protein); PCANC_03580 (GLUE N-terminal domain-containing protein); PCANC_04671 (Uncharacterized protein); PCANC_03090 (Uncharacterized protein)
Endosomal Sorting Complex Required For Transport (ESCRT), and MIT domain: PCANC_27998 (Uncharacterized protein); PCANC_04326 (Uncharacterized protein); PCANC_26301 (GLUE N-terminal domain-containing protein); PCANC_17220 (VPS37 C-terminal domain-containing protein); PCANC_13267 (USP domain-containing protein); PCANC_12314 (UEV domain-containing protein); PCANC_12264 (Uncharacterized protein); PCANC_16720 (VPS37 C-terminal domain-containing protein); PCANC_01232 (Vacuolar protein sorting-associated protein 28); PCANC_03342 (Uncharacterized protein); PCANC_10504 (UEV domain-containing protein); PCANC_27229 (Uncharacterized protein); PCANC_22665 (Uncharacterized protein); PCANC_21469 (Uncharacterized protein); PCANC_18982 (Uncharacterized protein); PCANC_19562 (Uncharacterized protein); PCANC_05232 (Uncharacterized protein); PCANC_14856 (Uncharacterized protein); PCANC_09364 (Uncharacterized protein); PCANC_07270 (Uncharacterized protein); PCANC_09938 (Uncharacterized protein); PCANC_12332 (Uncharacterized protein); PCANC_13490 (Uncharacterized protein); PCANC_11284 (Sm domain-containing protein); PCANC_12868 (Uncharacterized protein); PCANC_03580 (GLUE N-terminal domain-containing protein); PCANC_04671 (Uncharacterized protein); PCANC_03090 (Uncharacterized protein)
Endosomal Sorting Complex Required For Transport (ESCRT): PCANC_27998 (Uncharacterized protein); PCANC_26301 (GLUE N-terminal domain-containing protein); PCANC_17220 (VPS37 C-terminal domain-containing protein); PCANC_12314 (UEV domain-containing protein); PCANC_16720 (VPS37 C-terminal domain-containing protein); PCANC_01232 (Vacuolar protein sorting-associated protein 28); PCANC_10504 (UEV domain-containing protein); PCANC_27229 (Uncharacterized protein); PCANC_22665 (Uncharacterized protein); PCANC_21469 (Uncharacterized protein); PCANC_18982 (Uncharacterized protein); PCANC_19562 (Uncharacterized protein); PCANC_14856 (Uncharacterized protein); PCANC_09364 (Uncharacterized protein); PCANC_07270 (Uncharacterized protein); PCANC_09938 (Uncharacterized protein); PCANC_12332 (Uncharacterized protein); PCANC_13490 (Uncharacterized protein); PCANC_11284 (Sm domain-containing protein); PCANC_12868 (Uncharacterized protein); PCANC_03580 (GLUE N-terminal domain-containing protein); PCANC_04671 (Uncharacterized protein); PCANC_03090 (Uncharacterized protein)
ESCRT II complex, and ESCRT assembly domain: PCANC_27998 (Uncharacterized protein); PCANC_26301 (GLUE N-terminal domain-containing protein); PCANC_17220 (VPS37 C-terminal domain-containing protein); PCANC_12314 (UEV domain-containing protein); PCANC_16720 (VPS37 C-terminal domain-containing protein); PCANC_01232 (Vacuolar protein sorting-associated protein 28); PCANC_10504 (UEV domain-containing protein); PCANC_27229 (Uncharacterized protein); PCANC_03580 (GLUE N-terminal domain-containing protein); PCANC_04671 (Uncharacterized protein); PCANC_03090 (Uncharacterized protein)
